Organism: Lotus japonicus
Source: MapMan bin assignment (PLAZA 5.0)

Genes assigned to this bin (1):
- Lj3g0018823

MapMan bin: RNA processing > organelle machinery > ribonuclease activities > endoribonuclease (RNC3/4)
Identifier: 16.11.1.8
Parent bin: RNA processing > organelle machinery > ribonuclease activities
